Photosynthesis in Dichanthelium oligosanthes

Class: Energy metabolism. Proteins placed by automatic annotation (unreviewed entries).

Member: ferredoxin--NADP(+) reductase (EC 1.18.1.2). Genes: BAE44_0018425 (A0A1E5V5X1), BAE44_0015532 (A0A1E5VEF2), BAE44_0013485 (A0A1E5VK52), BAE44_0011366 (A0A1E5VR81)
  2 reduced [2Fe-2S]-[ferredoxin] + NADP(+) + H(+) = 2 oxidized [2Fe-2S]-[ferredoxin] + NADPH [RHEA:20125]
